Lactose degradation in Companilactobacillus heilongjiangensis

Class: Carbohydrate metabolism. Proteins placed by automatic annotation (unreviewed entries).

Sub-pathway: D-galactose 6-phosphate and beta-D-glucose from lactose 6-phosphate
Step 1 of 1: 6-phospho-beta-galactosidase (EC 3.2.1.85). Genes: lacG (JP39_05105, A0A0K2LBV5)
  a 6-phospho-beta-D-galactoside + H2O = D-galactose 6-phosphate + an alcohol [RHEA:24568]
